Organism: Mus musculus (translated from human by orthology)
Evidence: text mining, prediction, high-throughput screens or automatic expansion of pathway diagrams; not curated as such by hand

Text-mined or predicted regulation:
1. Ebf1 (Transcription factor COE1) induces transcription of [this gene product] [ExTRI; PMID 12748286, 15737573, 17363301, 9252117]
2. Tcf3 induces transcription of [this gene product] [ExTRI, GEREDB; PMID 10779354, 12748286, 19752184, 9252117]
3. Preb (Guanine nucleotide-exchange factor SEC12) induces transcription of [this gene product] [ExTRI; PMID 1730257, 9022034]
4. Myb induces transcription of [this gene product] [GEREDB; PMID 11745333]
5. Pax5 (Paired box protein Pax-5) induces transcription of [this gene product] [ExTRI; PMID 9079818]
6. Sox4 (Transcription factor SOX-4) induces transcription of [this gene product] [GEREDB; PMID 20621055]
7. Ssrp1 (FACT complex subunit SSRP1) induces transcription of [this gene product] [ExTRI; PMID 12748286]
8. Transcription factors without a cited paper, each regulates transcription of [this gene product]: Bdp1, Brf1, Brf2, Ep300, Gata2, Mafk, Nr2c2, Rad21, Setdb1, Smc3, Spi1, Usf2, Xrcc4, Zfp110, Zfp369 [ENCODE-proximal]; Cebpa, Egr1, Esr1, Ets1, Fos, Foxa1, Hnf4a, Mitf, Stat1, Tal1, Tfap2c [PAZAR, DoRothEA confidence D]; Ctcf, Znf263 [ENCODE-proximal, PAZAR, DoRothEA confidence D]

Target: Igll1
Identifier: P20764
Protein name: Immunoglobulin lambda-like polypeptide 1